Phvul.002G027200 targets
Phaseolus vulgaris, PlantRegMap

Method: promoter motif matches that lie in conserved elements or pass the FunTFBS conservation filter

Targets with a functional binding site (FunTFBS) (9):
Phvul.001G111700, Phvul.002G183100, Phvul.003G176300, Phvul.004G005600, Phvul.004G134400, Phvul.005G049100, Phvul.005G166700, Phvul.007G021700, Phvul.010G089700

Targets with a motif in a conserved element (38):
Phvul.004G157300, Phvul.002G222000, Phvul.006G058800, Phvul.001G044700, Phvul.010G128400, Phvul.011G215200, Phvul.007G183100, Phvul.009G036500, Phvul.002G164500, Phvul.005G180300, Phvul.008G099300, Phvul.008G247400, Phvul.008G039600, Phvul.002G316100, Phvul.006G105400, Phvul.002G008600, Phvul.009G262700, Phvul.011G039100, Phvul.003G232000, Phvul.002G113700, Phvul.011G184400, Phvul.008G135900, Phvul.001G221800, Phvul.007G114700, Phvul.001G238200,
Phvul.005G156400, Phvul.008G136600, Phvul.007G123300, Phvul.005G059000, Phvul.003G281800, Phvul.006G173300, Phvul.002G211300, Phvul.006G167100, Phvul.010G034500, Phvul.010G116500, Phvul.009G052500, Phvul.003G231500, Phvul.011G005300
